# Wee2
Organism: Rattus norvegicus (translated from human by orthology)
Modification: phosphorylation
Evidence: text mining, prediction, high-throughput screens or automatic expansion of pathway diagrams; not curated as such by hand; the effect may be indirect

Proteins and sites reported downstream:
1. Cdk1: Thr14 [REACH; PMID 22621333]